MapMan bin: Protein biosynthesis > translation elongation > eEF1 aminoacyl-tRNA binding factor activity > eEF1B eEF1A-GDP-recycling complex
Species: Brachypodium distachyon
Database: MapMan bin assignment (PLAZA 5.0)
Identifier: 17.5.1.2
Parent bin: Protein biosynthesis > translation elongation > eEF1 aminoacyl-tRNA binding factor activity
Child terms with annotated genes: Protein biosynthesis > translation elongation > eEF1 aminoacyl-tRNA binding factor activity > eEF1B eEF1A-GDP-recycling complex > component eEF1B-beta/-delta (7); Protein biosynthesis > translation elongation > eEF1 aminoacyl-tRNA binding factor activity > eEF1B eEF1A-GDP-recycling complex > component eEF1B-gamma (2)

Protein biosynthesis > translation elongation > eEF1 aminoacyl-tRNA binding factor activity > eEF1B eEF1A-GDP-recycling complex > component eEF1B-beta/-delta (7):
Bradi1g34581, LOC100821079, LOC100821681, LOC100829465, LOC100832501, LOC100836375, LOC112271867

Protein biosynthesis > translation elongation > eEF1 aminoacyl-tRNA binding factor activity > eEF1B eEF1A-GDP-recycling complex > component eEF1B-gamma (2):
- LOC100832936 (elongation factor 1-gamma 3)
- LOC100841544 (elongation factor 1-gamma 2)
